Pathway: Biosynthesis of various antibiotics - Sorangium cellulosum So0157-2
KEGG pathway scu00998
Organism: Sorangium cellulosum So0157-2 (Prokaryotes > Bacteria > Myxococcota > Sorangium)
The steps and any description are KEGG's general ones. This genome's genes are matched to them by orthology.
Class: Metabolism > Biosynthesis of other secondary metabolites

Reactions:
- Anthraniloyl-CoA => 2-Methylquinolin-4-ol. Anthraniloyl-CoA + 2 Malonyl-CoA <=> 2-Methylquinolin-4-ol + 3 CO2 + 3 CoA (R12049, EC 2.3.1.-). Catalysed by acyl carrier protein: SCE1572_09635, SCE1572_15125, acpP (SCE1572_22920), SCE1572_41240, SCE1572_35285, SCE1572_36845.
- Phosphoenolpyruvate <=> 3-Phosphonopyruvate (R00661, EC 5.4.2.9). Catalysed by phosphoenolpyruvate phosphomutase: SCE1572_42550.
- O-Phospho-L-serine => N-[(2S)-2-Amino-2-carboxyethyl]-L-glutamate. O-Phospho-L-serine + L-Glutamate <=> N-[(2S)-2-Amino-2-carboxyethyl]-L-glutamate + Orthophosphate (R11705, EC 2.5.1.140). Catalysed by N-(2-amino-2-carboxyethyl)-L-glutamate synthase: SCE1572_14420.
